Organism: Spirodela polyrhiza
Source: MapMan bin assignment (MapMan store resource 545)

Genes assigned to this bin (1):
- spipo24g0030500

MapMan bin: Protein biosynthesis > ribosome biogenesis > small ribosomal subunit (SSU) > SSU processome > pre-40S ribosomal subunit nuclear assembly > MPP10 module > assembly factor (Imp4)
Identifier: 17.1.3.2.1.1.2
Parent bin: Protein biosynthesis > ribosome biogenesis > small ribosomal subunit (SSU) > SSU processome > pre-40S ribosomal subunit nuclear assembly > MPP10 module
